N-acetylneuraminate degradation in Tenuibacillus multivorans

Class: Amino-sugar metabolism. Proteins placed by automatic annotation (unreviewed entries).

Sub-pathway: D-fructose 6-phosphate from N-acetylneuraminate
Step 3 of 5: N-acylglucosamine-6-phosphate 2-epimerase (EC 5.1.3.9). Genes: nanE (SAMN05216498_2361, A0A1H0BRQ6)
  an N-acyl-D-glucosamine 6-phosphate = an N-acyl-D-mannosamine 6-phosphate [RHEA:23932]
Step 5 of 5: glucosamine-6-phosphate deaminase (EC 3.5.99.6). Genes: nagB (SAMN05216498_2519, A0A1H0C5Q3)
  alpha-D-glucosamine 6-phosphate + H2O = beta-D-fructose 6-phosphate + NH4(+) [RHEA:12172]
